Cell Cycle, Mitotic

Organism: Schizosaccharomyces pombe
Source: Reactome R-SPO-69278; GO: mitotic cell cycle (GO:0000278)

Inferred computationally, by protein orthology, from the curated human pathway; names of forms and residue numbers follow that pathway's proteins.

Part of: Cell Cycle
Contains the pathways:
- M Phase
- S Phase
- Mitotic G1 phase and G1/S transition
- Mitotic G2-G2/M phases
- Regulation of mitotic cell cycle

Genes (sub-pathways included) (149): SPAC1A6.02, SPAC1D4.02c, SPAC4F10.18, SPAC890.06, apc10, apc11, apc2, apc5, ark1, bub1, bub3, cdc1, cdc17, cdc18, cdc2, cdc25, cdc27, cdm1, cdt1, cka1, ckb2, clp1, cnd1, cnd2, cnd3, crk1, crs1, csk1, cul1, cut1, cut11, cut14, cut20, cut23, cut4, cut9, did4, dis2, dna2, dpb2, dpb3, dpb4, erg24, fin1, hhf1, him1, hsk1, hta1, hta2, hus5, ist1, jhd1, kap95, klp9, lem2, mad2, mcm10, mcm2, mcm3, mcm4, mcm5, mcm6, mcm7, mcs2, mik1, mis4, mug134, mug87, ned1, nem1, nuc2, nudc, nup107, nup120, nup131, nup184, nup186, nup189, nup40, nup85, orc1, orc2, orc3, orc4, orc5, orc6, paa1, pab1, pck1, pck2, pcn1, pds5, pht1, pim1, plo1, pmh1, pmt3, pol1, pol2, pol3, ppa1, ppa2, ppe1, ppk18, ppm1, ppm2, psc3, psf1, psf2, psf3, psm1, psm3, rad2, rad21, rad60, rbx1, rec11, rem1, rfc1, rfc2, rfc3, rfc4, rfc5, rna1, sec13, seh1, skp1, sld5, slp1, sna41, snf7, spb70, spi1, spo7, spp1, spp2, srw1, ssb2, ssb3, ssl3, ubc11, ubc14, ubc4, vps20, vps24, vps4, wee1, wpl1, ypt1